# Cellular respiration > oxidative phosphorylation > ATP synthase complex > membrane MF0 subcomplex

Organism: Prasinoderma coloniale
Source: MapMan bin assignment (PLAZA 5.0)

Cellular respiration > oxidative phosphorylation > ATP synthase complex > membrane MF0 subcomplex > subunit ATP6 (1):
- PRCOL_00001803

Identifier: 2.4.6.1
Parent bin: Cellular respiration > oxidative phosphorylation > ATP synthase complex
Child terms with annotated genes: Cellular respiration > oxidative phosphorylation > ATP synthase complex > membrane MF0 subcomplex > subunit ATP6 (1)
